Glycogen biosynthesis in Mixia osmundae IAM 14324

Class: Glycan biosynthesis. Proteins placed by automatic annotation (unreviewed entries).

Member: glycogen(starch) synthase (EC 2.4.1.11). Genes: Mo01155 (E5Q_01155, G7DV93)
  [(1->4)-alpha-D-glucosyl](n) + UDP-alpha-D-glucose = [(1->4)-alpha-D-glucosyl](n+1) + UDP + H(+) [RHEA:18549]
Other members. Genes: Mo03589 (E5Q_03589, G7E255)
